Organism: Eucalyptus grandis
Source: MapMan bin assignment (PLAZA 5.0)

DCL1-HYL1 biogenesis complex (4):
Eucgr.B01706 Eucgr.D02653 LOC104423459 LOC104426092

Association factor (1):
- LOC104448338 (FHA domain-containing protein DDL)

Nuclear export factor (1):
LOC104415492

Nuclease (1):
- LOC104418506 (small RNA degrading nuclease 3)

Recruiting factor (3):
LOC104425865, LOC104456350, LOC104456414

AGO1-regulatory protein (1):
LOC104418760

Uridylation and cytidylation (4):
Eucgr.D02430, LOC104423585, LOC104442222, LOC104454325

MapMan bin: RNA processing > mRNA silencing > miRNA pathway
Identifier: 16.9.2
Parent bin: RNA processing > mRNA silencing
Child terms with annotated genes: RNA processing > mRNA silencing > miRNA pathway > DCL1-HYL1 miRNA biogenesis complex (4); RNA processing > mRNA silencing > miRNA pathway > pri-miRNA-DCL1 association factor (DAWDLE) (1); RNA processing > mRNA silencing > miRNA pathway > miRNA nuclear export factor (HASTY) (1); RNA processing > mRNA silencing > miRNA pathway > miRNA nuclease (SDN1) (1); RNA processing > mRNA silencing > miRNA pathway > miRNA recruiting factor (AGO1/AGO10) (3); RNA processing > mRNA silencing > miRNA pathway > AGO1-regulatory protein (SQN) (1); RNA processing > mRNA silencing > miRNA pathway > miRNA uridylation and cytidylation (4)
